PpGpp biosynthesis in Enteroscipio rubneri

Class: Purine metabolism. Proteins placed by automatic annotation (unreviewed entries).

Sub-pathway: ppGpp from GTP
Step 1 of 2: GTP diphosphokinase (EC 2.7.6.5). Genes: C2L71_00795 (A0A2K2UEB3)
  GTP + ATP = guanosine 3'-diphosphate 5'-triphosphate + AMP [RHEA:22088]
